Pathway: Amino sugar and nucleotide sugar metabolism - Haloarcula hispanica N601
KEGG pathway hhn00520
Organism: Haloarcula hispanica N601 (Prokaryotes > Archaea > Methanobacteriota > Haloarcula)
Genes are placed on KEGG's reference pathway by orthology. The organism may not use every step.
Class: Metabolism > Glycan biosynthesis and metabolism

## UDP-GlcNAc biosynthesis, prokaryotes, Fru-6P => UDP-GlcNAc (module M00909, complete in this genome)
(1) D-Fructose 6-phosphate => D-Glucosamine 6-phosphate. L-Glutamine + D-Fructose 6-phosphate <=> L-Glutamate + D-Glucosamine 6-phosphate (R00768, EC 2.6.1.16). Catalysed by glutamine---fructose-6-phosphate transaminase (isomerizing): HISP_02515, HISP_16900.
(2) D-Glucosamine 6-phosphate <=> alpha-D-Glucosamine 1-phosphate. alpha-D-Glucosamine 1-phosphate <=> D-Glucosamine 6-phosphate (R02060, EC 5.4.2.10). Catalysed by phosphoglucosamine mutase: HISP_15245.
(3) alpha-D-Glucosamine 1-phosphate => N-Acetyl-alpha-D-glucosamine 1-phosphate. Acetyl-CoA + alpha-D-Glucosamine 1-phosphate <=> CoA + N-Acetyl-alpha-D-glucosamine 1-phosphate (R05332, EC 2.3.1.157). Catalysed by UDP-N-acetylglucosamine diphosphorylase / glucose-1-phosphate thymidylyltransferase / UDP-N-acetylgalactosamine diphosphorylase / glucosamine-1-phosphate N-acetyltransferase / galactosamine-1-phosphate N-acetyltransferase: HISP_08605.
(4) N-Acetyl-alpha-D-glucosamine 1-phosphate => UDP-N-acetyl-alpha-D-glucosamine. UTP + N-Acetyl-alpha-D-glucosamine 1-phosphate <=> Diphosphate + UDP-N-acetyl-alpha-D-glucosamine (R00416, EC 2.7.7.23). Catalysed by UDP-N-acetylglucosamine diphosphorylase / glucose-1-phosphate thymidylyltransferase / UDP-N-acetylgalactosamine diphosphorylase / glucosamine-1-phosphate N-acetyltransferase / galactosamine-1-phosphate N-acetyltransferase: HISP_08605.

## UDP-GalNAc biosynthesis, Fru-6P => UDP-GalNAc (module M01002, partly present)
(1) D-Fructose 6-phosphate => D-Glucosamine 6-phosphate. Reaction R00768 (HISP_02515, HISP_16900), as in step 1 of module M00909.
(2) D-Glucosamine 6-phosphate <=> D-Galactosamine 6-phosphate. Reaction R12220. No gene is listed for this step.
(3) D-Galactosamine 6-phosphate <=> alpha-D-Galactosamine 1-phosphate. Reaction R12221. No gene is listed for this step.
(4) alpha-D-Galactosamine 1-phosphate => N-Acetyl-alpha-D-galactosamine 1-phosphate. Acetyl-CoA + alpha-D-Galactosamine 1-phosphate <=> CoA + N-Acetyl-alpha-D-galactosamine 1-phosphate (R12242, EC 2.3.1.276). Catalysed by UDP-N-acetylglucosamine diphosphorylase / glucose-1-phosphate thymidylyltransferase / UDP-N-acetylgalactosamine diphosphorylase / glucosamine-1-phosphate N-acetyltransferase / galactosamine-1-phosphate N-acetyltransferase: HISP_08605.
(5) N-Acetyl-alpha-D-galactosamine 1-phosphate <=> UDP-N-acetyl-D-galactosamine. UTP + N-Acetyl-alpha-D-galactosamine 1-phosphate <=> Diphosphate + UDP-N-acetyl-D-galactosamine (R10183, EC 2.7.7.83). Catalysed by UDP-N-acetylglucosamine diphosphorylase / glucose-1-phosphate thymidylyltransferase / UDP-N-acetylgalactosamine diphosphorylase / glucosamine-1-phosphate N-acetyltransferase / galactosamine-1-phosphate N-acetyltransferase: HISP_08605.

## UDP-Glc biosynthesis, Glc => UDP-Glc (module M00549, partly present)
(1) alpha-D-Glucose => alpha-D-Glucose 6-phosphate. ATP + alpha-D-Glucose <=> ADP + alpha-D-Glucose 6-phosphate (R01786, EC 2.7.1.2). Catalysed by glucokinase: HISP_06430.
(2) alpha-D-Glucose 6-phosphate <=> D-Glucose 1-phosphate. D-Glucose 1-phosphate <=> alpha-D-Glucose 6-phosphate (R00959, EC 5.4.2.2). Catalysed by phosphomannomutase / phosphoglucomutase: HISP_15010.
(3) D-Glucose 1-phosphate <=> UDP-glucose. Reaction R00289. No gene is listed for this step.

## GDP-Man biosynthesis, Man => GDP-Man (module M01015, partly present)
(1) D-Mannose => D-Mannose 6-phosphate. Reaction R01326. No gene is listed for this step.
(2) D-Mannose 6-phosphate <=> D-Mannose 1-phosphate (R01818, EC 5.4.2.8). Catalysed by phosphomannomutase / phosphoglucomutase: HISP_15010.
(3) D-Mannose 1-phosphate <=> GDP-mannose. GTP + D-Mannose 1-phosphate <=> Diphosphate + GDP-mannose (R00885, EC 2.7.7.13). Catalysed by mannose-1-phosphate guanylyltransferase: HISP_00220.

## Further reactions
* UDP-glucose => UDP-glucuronate. UDP-glucose + H2O + 2 NAD+ <=> UDP-glucuronate + 2 NADH + 2 H+ (R00286, EC 1.1.1.22). Catalysed by UDPglucose 6-dehydrogenase: HISP_02530.
* UDP-glucose <=> UDP-alpha-D-galactose (R00291, EC 5.1.3.2). Catalysed by UDP-glucose 4-epimerase: HISP_00895, HISP_06055, HISP_07630, HISP_02555, HISP_02610.
* UDP-N-acetyl-alpha-D-glucosamine <=> UDP-N-acetyl-D-mannosamine (R00420, EC 5.1.3.14). Catalysed by UDP-N-acetylglucosamine 2-epimerase (non-hydrolysing): HISP_19015.
* Chitobiose => N-Acetyl-D-glucosamine. Chitobiose + H2O <=> 2 N-Acetyl-D-glucosamine (R00022, EC 3.2.1.52). Catalysed by beta-N-acetylhexosaminidase: HISP_16920.
* alpha-D-Glucose 6-phosphate <=> beta-D-Fructose 6-phosphate (R02740, EC 5.3.1.9). Catalysed by glucose-6-phosphate isomerase: HISP_02405.
* alpha-D-Glucose 6-phosphate <=> D-Fructose 6-phosphate (R13199, EC 5.3.1.9). Catalysed by glucose-6-phosphate isomerase: HISP_02405.
* D-Glucose 1-phosphate => dTDP-glucose. dTTP + D-Glucose 1-phosphate <=> Diphosphate + dTDP-glucose (R02328, EC 2.7.7.24). Catalysed by UDP-N-acetylglucosamine diphosphorylase / glucose-1-phosphate thymidylyltransferase / UDP-N-acetylgalactosamine diphosphorylase / glucosamine-1-phosphate N-acetyltransferase / galactosamine-1-phosphate N-acetyltransferase: HISP_08605.
* UDP-glucose => UDP-6-sulfoquinovose. UDP-glucose + Sulfite <=> UDP-6-sulfoquinovose + H2O (R05775, EC 3.13.1.1). Catalysed by UDP-sulfoquinovose synthase: HISP_02560.

## Other genes on the map
* HISP_01870: nucleotide sugar dehydrogenase [K02472; EC 1.1.1.336]
* HISP_18950: UDP-glucose 6-dehydrogenase [K02472; EC 1.1.1.336]
* HISP_01880: aminotransferase DegT [K13010; EC 2.6.1.102]

## Modules complete in this genome
* UDP-GlcNAc biosynthesis, prokaryotes, Fru-6P => UDP-GlcNAc (M00909)
